A KEGG organism pathway
Organism: Paucimonas lemoignei (Prokaryotes > Bacteria > Betaproteobacteria > Paucimonas)
Projected from a reference pathway through KEGG orthologs, so not all of it need apply to this organism.

## Reaction sequence 1 (genes listed for only part of it)
1. 5-Phospho-alpha-D-ribose 1-diphosphate <=> 1-(5-Phospho-D-ribosyl)-ATP. 1-(5-Phospho-D-ribosyl)-ATP + Diphosphate <=> ATP + 5-Phospho-alpha-D-ribose 1-diphosphate (R01071, EC 2.4.2.17). Catalysed by ATP phosphoribosyltransferase: hisG (NCTC10937_01037); ATP phosphoribosyltransferase regulatory subunit: hisZ (NCTC10937_00759).
2. 1-(5-Phospho-D-ribosyl)-ATP => Phosphoribosyl-AMP. 1-(5-Phospho-D-ribosyl)-ATP + H2O <=> Phosphoribosyl-AMP + Diphosphate (R04035, EC 3.6.1.31). Catalysed by phosphoribosyl-ATP pyrophosphohydrolase: hisE (NCTC10937_00578).
3. Phosphoribosyl-AMP => 5-(5-Phospho-D-ribosylaminoformimino)-1-(5-phosphoribosyl)-imidazole-4-carboxamide. Phosphoribosyl-AMP + H2O <=> 5-(5-Phospho-D-ribosylaminoformimino)-1-(5-phosphoribosyl)-imidazole-4-carboxamide (R04037, EC 3.5.4.19). Catalysed by phosphoribosyl-AMP cyclohydrolase: hisI (NCTC10937_00579).
4. 5-(5-Phospho-D-ribosylaminoformimino)-1-(5-phosphoribosyl)-imidazole-4-carboxamide <=> N-(5'-Phospho-D-1'-ribulosylformimino)-5-amino-1-(5''-phospho-D-ribosyl)-4-imidazolecarboxamide (R04640, EC 5.3.1.16). Catalysed by phosphoribosylformimino-5-aminoimidazole carboxamide ribotide isomerase: hisA (NCTC10937_00424).
5. N-(5'-Phospho-D-1'-ribulosylformimino)-5-amino-1-(5''-phospho-D-ribosyl)-4-imidazolecarboxamide => D-erythro-1-(Imidazol-4-yl)glycerol 3-phosphate. N-(5'-Phospho-D-1'-ribulosylformimino)-5-amino-1-(5''-phospho-D-ribosyl)-4-imidazolecarboxamide + L-Glutamine <=> D-erythro-1-(Imidazol-4-yl)glycerol 3-phosphate + 1-(5'-Phosphoribosyl)-5-amino-4-imidazolecarboxamide + L-Glutamate (R04558, EC 4.3.2.10). Catalysed by imidazole glycerol-phosphate synthase subunit HisF: hisF (NCTC10937_00425); imidazole glycerol-phosphate synthase subunit HisH: hisH (NCTC10937_00422).
6. D-erythro-1-(Imidazol-4-yl)glycerol 3-phosphate => 3-(Imidazol-4-yl)-2-oxopropyl phosphate. D-erythro-1-(Imidazol-4-yl)glycerol 3-phosphate <=> 3-(Imidazol-4-yl)-2-oxopropyl phosphate + H2O (R03457, EC 4.2.1.19). Catalysed by imidazoleglycerol-phosphate dehydratase: hisB (NCTC10937_00421).
7. 3-(Imidazol-4-yl)-2-oxopropyl phosphate <=> L-Histidinol phosphate. L-Histidinol phosphate + 2-Oxoglutarate <=> 3-(Imidazol-4-yl)-2-oxopropyl phosphate + L-Glutamate (R03243, EC 2.6.1.9). Catalysed by histidinol-phosphate aminotransferase: hisC (NCTC10937_01039), hisC2 (NCTC10937_03984).
8. L-Histidinol phosphate => L-Histidinol. Reaction R03013. No gene is listed for this step.
9. L-Histidinol => L-Histidinal. L-Histidinol + NAD+ <=> L-Histidinal + NADH + H+ (R03012, EC 1.1.1.23). Catalysed by histidinol dehydrogenase: hisD (NCTC10937_01038).
10. L-Histidinal => L-Histidine. L-Histidinal + H2O + NAD+ <=> L-Histidine + NADH + H+ (R01163, EC 1.1.1.23). Catalysed by histidinol dehydrogenase: hisD.

## Reaction sequence 2
1. L-Histidine => Urocanate. L-Histidine <=> Urocanate + Ammonia (R01168, EC 4.3.1.3). Catalysed by histidine ammonia-lyase: cmdF (NCTC10937_00630), hutH_2 (NCTC10937_03342), hutH_1 (NCTC10937_00495).
2. Urocanate => 4-Imidazolone-5-propanoate. 4-Imidazolone-5-propanoate <=> Urocanate + H2O (R02914, EC 4.2.1.49). Catalysed by urocanate hydratase: hutU (NCTC10937_00499).
3. 4-Imidazolone-5-propanoate => N-Formimino-L-glutamate. 4-Imidazolone-5-propanoate + H2O <=> N-Formimino-L-glutamate (R02288, EC 3.5.2.7). Catalysed by imidazolonepropionase: hutI (NCTC10937_00493).
4. N-Formimino-L-glutamate => N-Formyl-L-glutamate. N-Formimino-L-glutamate + H2O <=> N-Formyl-L-glutamate + Ammonia (R02286, EC 3.5.3.13). Catalysed by formimidoylglutamate deiminase: NCTC10937_00506.
5. N-Formyl-L-glutamate => L-Glutamate. N-Formyl-L-glutamate + H2O <=> Formate + L-Glutamate (R00525, EC 3.5.1.68). Catalysed by N-formylglutamate deformylase: NCTC10937_00492.

## Further reactions
- Imidazole-4-acetaldehyde => Imidazole-4-acetate. Imidazole-4-acetaldehyde + NAD+ + H2O <=> Imidazole-4-acetate + NADH + H+ (R04065, EC 1.2.1.3). Catalysed by aldehyde dehydrogenase (NAD+): puuC3 (NCTC10937_02751), NCTC10937_01746, gbsA (NCTC10937_04418).
- N-Methylhistamine => Methylimidazole acetaldehyde. N-Methylhistamine + H2O + Oxygen <=> Methylimidazole acetaldehyde + Ammonia + Hydrogen peroxide (R04674, EC 1.4.3.4). Catalysed by monoamine oxidase: puo (NCTC10937_00437).

## Compounds on the reference map, across all species
L-Glutamate; 2-Oxoglutarate; L-Aspartate; 5-Phospho-alpha-D-ribose 1-diphosphate; L-Histidine; Carnosine; Histamine; N-Formimino-L-glutamate; Urocanate; L-Histidinol; N-Formyl-L-aspartate; N-Formyl-L-glutamate; L-Histidinol phosphate; N(pi)-Methyl-L-histidine; beta-Alanyl-N(pi)-methyl-L-histidine; 3-(Imidazol-4-yl)-2-oxopropyl phosphate; L-Histidinal; 1-(5-Phospho-D-ribosyl)-ATP; Phosphoribosyl-AMP; Imidazole-4-acetate; Imidazol-5-yl-pyruvate; N-Formimino-L-aspartate; 4-Imidazolone-5-propanoate; 1-(5-Phosphoribosyl)imidazole-4-acetate; D-erythro-1-(Imidazol-4-yl)glycerol 3-phosphate; 1-(5'-Phosphoribosyl)-5-amino-4-imidazolecarboxamide; 5-(5-Phospho-D-ribosylaminoformimino)-1-(5-phosphoribosyl)-imidazole-4-carboxamide; N-(5'-Phospho-D-1'-ribulosylformimino)-5-amino-1-(5''-phospho-D-ribosyl)-4-imidazolecarboxamide; N-Methylhistamine; Imidazole-4-acetaldehyde; (1-Ribosylimidazole)-4-acetate; 4-Imidazolone-5-acetate; 4-(beta-Acetylaminoethyl)imidazole; Hydantoin-5-propionate; Imidazole lactate; Ergothioneine; Thiourocanic acid; 4-Oxoglutaramate; Hercynine; Methylimidazole acetaldehyde; Methylimidazoleacetic acid; N-Carbamyl-L-glutamate; Isoglutamine; Formylisoglutamine; Dihydrourocanate; S-(Hercyn-2-yl)-L-cysteine S-oxide; gamma-L-Glutamyl-S-(hercyn-2-yl)-L-cysteine S-oxide

The pathway described above: Histidine metabolism - Paucimonas lemoignei
KEGG pathway plg00340
Class: Metabolism > Amino acid metabolism

## Modules complete in this genome
- Histidine biosynthesis, PRPP => histidine (M00026)
- Histidine degradation, histidine => N-formiminoglutamate => glutamate (M00045)

## Related pathways
- Pentose phosphate pathway; Purine metabolism; Alanine, aspartate and glutamate metabolism
